Cell cycle organisation > mitosis and meiosis > chromosome segregation > centromere assembly and maintenance > chromosome passenger complex (CPC) > component BORR
Olea europaea, MapMan bin assignment (PLAZA 5.0)

Identifier: 13.3.2.2.1.3
Parent bin: Cell cycle organisation > mitosis and meiosis > chromosome segregation > centromere assembly and maintenance > chromosome passenger complex (CPC)

Genes assigned to this bin (2):
- Oeu040918.3
- Oeu043116.1
